# Chromatin organisation > DNA methylation > ROS1-mediated DNA demethylation > ROS1-recruitment complex

Organism: Sorghum bicolor
Source: MapMan bin assignment (PLAZA 5.0)

Chromatin organisation > DNA methylation > ROS1-mediated DNA demethylation > ROS1-recruitment complex > component IDM1 (3):
Sobic.007G005200, LOC8080306, LOC8064298

Chromatin organisation > DNA methylation > ROS1-mediated DNA demethylation > ROS1-recruitment complex > transposon-derived factor HDP1 (1):
LOC8066811

Identifier: 12.5.3.2
Parent bin: Chromatin organisation > DNA methylation > ROS1-mediated DNA demethylation
Child terms with annotated genes: Chromatin organisation > DNA methylation > ROS1-mediated DNA demethylation > ROS1-recruitment complex > component IDM1 (3); Chromatin organisation > DNA methylation > ROS1-mediated DNA demethylation > ROS1-recruitment complex > transposon-derived factor HDP1 (1)
